Pathway: Terpenoid backbone biosynthesis - Aliivibrio wodanis
KEGG pathway awd00900
Organism: Aliivibrio wodanis (Prokaryotes > Bacteria > other Gammaproteobacteria > Aliivibrio)
Genes are placed on KEGG's reference pathway by orthology. The organism may not use every step.
Class: Metabolism > Metabolism of terpenoids and polyketides

## C5 isoprenoid biosynthesis, non-mevalonate pathway (module M00096, complete in this genome)
1) D-Glyceraldehyde 3-phosphate + Pyruvate <=> 1-Deoxy-D-xylulose 5-phosphate. Pyruvate + D-Glyceraldehyde 3-phosphate <=> 1-Deoxy-D-xylulose 5-phosphate + CO2 (R05636, EC 2.2.1.7). Catalysed by 1-deoxy-D-xylulose-5-phosphate synthase: dxs (AWOD_I_0680).
2) 1-Deoxy-D-xylulose 5-phosphate => 2-C-Methyl-D-erythritol 4-phosphate. 2-C-Methyl-D-erythritol 4-phosphate + NADP+ <=> 1-Deoxy-D-xylulose 5-phosphate + NADPH + H+ (R05688, EC 1.1.1.267). Catalysed by 1-deoxy-D-xylulose-5-phosphate reductoisomerase: dxr (AWOD_I_2074).
3) 2-C-Methyl-D-erythritol 4-phosphate => 4-(Cytidine 5'-diphospho)-2-C-methyl-D-erythritol. 2-C-Methyl-D-erythritol 4-phosphate + CTP <=> 4-(Cytidine 5'-diphospho)-2-C-methyl-D-erythritol + Diphosphate (R05633, EC 2.7.7.60). Catalysed by 2-C-methyl-D-erythritol 4-phosphate cytidylyltransferase: ispD (AWOD_I_2153).
4) 4-(Cytidine 5'-diphospho)-2-C-methyl-D-erythritol => 2-Phospho-4-(cytidine 5'-diphospho)-2-C-methyl-D-erythritol. 4-(Cytidine 5'-diphospho)-2-C-methyl-D-erythritol + ATP <=> 2-Phospho-4-(cytidine 5'-diphospho)-2-C-methyl-D-erythritol + ADP (R05634, EC 2.7.1.148). Catalysed by 4-diphosphocytidyl-2-C-methyl-D-erythritol kinase: ispE (AWOD_I_0735).
5) 2-Phospho-4-(cytidine 5'-diphospho)-2-C-methyl-D-erythritol => 2-C-Methyl-D-erythritol 2,4-cyclodiphosphate. 2-Phospho-4-(cytidine 5'-diphospho)-2-C-methyl-D-erythritol <=> 2-C-Methyl-D-erythritol 2,4-cyclodiphosphate + CMP (R05637, EC 4.6.1.12). Catalysed by 2-C-methyl-D-erythritol 2,4-cyclodiphosphate synthase: ispF (AWOD_I_2152).
6) 2-C-Methyl-D-erythritol 2,4-cyclodiphosphate => 1-Hydroxy-2-methyl-2-butenyl 4-diphosphate. 2-C-Methyl-D-erythritol 2,4-cyclodiphosphate + 2 Reduced ferredoxin <=> 1-Hydroxy-2-methyl-2-butenyl 4-diphosphate + H2O + 2 Oxidized ferredoxin (R08689, EC 1.17.7.1). Catalysed by (E)-4-hydroxy-3-methylbut-2-enyl-diphosphate synthase: ispG (AWOD_I_0604). Alternatively: 1-Hydroxy-2-methyl-2-butenyl 4-diphosphate + H2O + Oxidized flavodoxin <=> 2-C-Methyl-D-erythritol 2,4-cyclodiphosphate + Reduced flavodoxin (R10859, EC 1.17.7.3). Catalysed by (E)-4-hydroxy-3-methylbut-2-enyl-diphosphate synthase: ispG.
7) 1-Hydroxy-2-methyl-2-butenyl 4-diphosphate => Isopentenyl diphosphate. 1-Hydroxy-2-methyl-2-butenyl 4-diphosphate + 2 Reduced ferredoxin + 2 H+ <=> Isopentenyl diphosphate + 2 Oxidized ferredoxin + H2O (R05884, EC 1.17.7.4). Catalysed by 4-hydroxy-3-methylbut-2-en-1-yl diphosphate reductase: ispH (AWOD_I_2210).
8) Isopentenyl diphosphate <=> Dimethylallyl diphosphate (R01123, EC 5.3.3.2). Catalysed by isopentenyl-diphosphate Delta-isomerase: idi (AWOD_I_2282).

## C10-C20 isoprenoid biosynthesis, bacteria (module M00364, complete in this genome)
1) Dimethylallyl diphosphate + Isopentenyl diphosphate => Geranyl diphosphate. Dimethylallyl diphosphate + Isopentenyl diphosphate <=> Diphosphate + Geranyl diphosphate (R01658, EC 2.5.1.1). Catalysed by farnesyl diphosphate synthase: ispA (AWOD_I_0681).
2) Geranyl diphosphate + Isopentenyl diphosphate => trans,trans-Farnesyl diphosphate. Geranyl diphosphate + Isopentenyl diphosphate <=> Diphosphate + trans,trans-Farnesyl diphosphate (R02003, EC 2.5.1.10). Catalysed by farnesyl diphosphate synthase: ispA.
3) trans,trans-Farnesyl diphosphate + Isopentenyl diphosphate => Geranylgeranyl diphosphate. Reaction R02061. No gene is listed for this step.

## Further reactions
- (S)-3-Hydroxy-3-methylglutaryl-CoA => (R)-Mevalonate. (R)-Mevalonate + CoA + 2 NADP+ <=> (S)-3-Hydroxy-3-methylglutaryl-CoA + 2 NADPH + 2 H+ (R02082, EC 1.1.1.34). Catalysed by hydroxymethylglutaryl-CoA reductase (NADPH): AWOD_II_0948.
- trans-Anhydromevalonate 5-phosphate => Isopentenyl phosphate. trans-Anhydromevalonate 5-phosphate <=> Isopentenyl phosphate + CO2 (R12895, EC 4.1.1.126). Catalysed by flavin prenyltransferase: AWOD_I_2412.
- 1-Hydroxy-2-methyl-2-butenyl 4-diphosphate => Dimethylallyl diphosphate. Dimethylallyl diphosphate + 2 Oxidized ferredoxin + H2O <=> 1-Hydroxy-2-methyl-2-butenyl 4-diphosphate + 2 Reduced ferredoxin + 2 H+ (R08210, EC 1.17.7.4). Catalysed by 4-hydroxy-3-methylbut-2-en-1-yl diphosphate reductase: ispH.
- trans,trans-Farnesyl diphosphate => di-trans,poly-cis-Undecaprenyl diphosphate. trans,trans-Farnesyl diphosphate + 8 Isopentenyl diphosphate <=> di-trans,poly-cis-Undecaprenyl diphosphate + 8 Diphosphate (R06447, EC 2.5.1.31). Catalysed by undecaprenyl diphosphate synthase: uppS (AWOD_I_2076).
- trans,trans-Farnesyl diphosphate => all-trans-Octaprenyl diphosphate. trans,trans-Farnesyl diphosphate + 5 Isopentenyl diphosphate <=> all-trans-Octaprenyl diphosphate + 5 Diphosphate (R09248, EC 2.5.1.90). Catalysed by octaprenyl-diphosphate synthase: ispB (AWOD_I_2401).

## Modules complete in this genome
- C10-C20 isoprenoid biosynthesis, bacteria (M00364)
- C5 isoprenoid biosynthesis, non-mevalonate pathway (M00096)
